RNA biosynthesis > RNA polymerase II-dependent transcription > transcription initiation > TFIIh basal transcription factor complex > CAK kinase module
Zostera marina, MapMan bin assignment (PLAZA 5.0)

Identifier: 15.3.3.5.2
Parent bin: RNA biosynthesis > RNA polymerase II-dependent transcription > transcription initiation > TFIIh basal transcription factor complex
Child terms with annotated genes: RNA biosynthesis > RNA polymerase II-dependent transcription > transcription initiation > TFIIh basal transcription factor complex > CAK kinase module > cyclin component (1); RNA biosynthesis > RNA polymerase II-dependent transcription > transcription initiation > TFIIh basal transcription factor complex > CAK kinase module > cyclin-dependent kinase component (1); RNA biosynthesis > RNA polymerase II-dependent transcription > transcription initiation > TFIIh basal transcription factor complex > CAK kinase module > scaffolding component TFB3 (1)

RNA biosynthesis > RNA polymerase II-dependent transcription > transcription initiation > TFIIh basal transcription factor complex > CAK kinase module > cyclin component (1):
Zosma06g07410

RNA biosynthesis > RNA polymerase II-dependent transcription > transcription initiation > TFIIh basal transcription factor complex > CAK kinase module > cyclin-dependent kinase component (1):
Zosma02g25660

RNA biosynthesis > RNA polymerase II-dependent transcription > transcription initiation > TFIIh basal transcription factor complex > CAK kinase module > scaffolding component TFB3 (1):
Zosma01g27640
